A KEGG organism pathway
Organism: Ornithinimicrobium avium (Prokaryotes > Bacteria > Actinomycetota > Ornithinimicrobium)
Projected from a reference pathway through KEGG orthologs, so not all of it need apply to this organism.
Only part of this genome's gene assignments is listed here.

[Reaction sequence 1 (genes listed for only part of it)]
1) L-Aspartate => 4-Phospho-L-aspartate. ATP + L-Aspartate <=> ADP + 4-Phospho-L-aspartate (R00480, EC 2.7.2.4). Catalysed by aspartate kinase: DV701_00105.
2) 4-Phospho-L-aspartate => L-Aspartate 4-semialdehyde. L-Aspartate 4-semialdehyde + Orthophosphate + NADP+ <=> 4-Phospho-L-aspartate + NADPH + H+ (R02291, EC 1.2.1.11). Catalysed by aspartate-semialdehyde dehydrogenase: DV701_00100.
3) L-Aspartate 4-semialdehyde <=> L-Homoserine. L-Homoserine + NAD+ <=> L-Aspartate 4-semialdehyde + NADH + H+ (R01773, EC 1.1.1.3). Catalysed by homoserine dehydrogenase: DV701_08350. Alternatively: L-Homoserine + NADP+ <=> L-Aspartate 4-semialdehyde + NADPH + H+ (R01775, EC 1.1.1.3). Catalysed by homoserine dehydrogenase: DV701_08350.
4) L-Homoserine <=> O-Succinyl-L-homoserine. Succinyl-CoA + L-Homoserine <=> CoA + O-Succinyl-L-homoserine (R01777, EC 2.3.1.46). Catalysed by homoserine O-acetyltransferase/O-succinyltransferase: DV701_09015.
5) O-Succinyl-L-homoserine => L-Cystathionine. O-Succinyl-L-homoserine + L-Cysteine <=> L-Cystathionine + Succinate (R03260, EC 2.5.1.48). Catalysed by cystathionine gamma-synthase: DV701_08790, DV701_10470.
6) From the product of step 3: L-Homoserine => O-Phospho-L-homoserine. ATP + L-Homoserine <=> ADP + O-Phospho-L-homoserine (R01771, EC 2.7.1.39). Catalysed by homoserine kinase: DV701_07835.
7) O-Phospho-L-homoserine => L-Cystathionine. Reaction R13363.
8) L-Cystathionine => L-Homocysteine. L-Cystathionine + H2O <=> L-Homocysteine + Ammonia + Pyruvate (R01286, EC 4.4.1.13). Catalysed by cysteine-S-conjugate beta-lyase: DV701_10950.
9) L-Homocysteine => L-Methionine. 5-Methyltetrahydrofolate + L-Homocysteine <=> Tetrahydrofolate + L-Methionine (R00946, EC 2.1.1.13). Catalysed by 5-methyltetrahydrofolate--homocysteine methyltransferase: DV701_08640, DV701_16270.

[Reaction sequence 2]
1) L-Methionine => S-Adenosyl-L-methionine. Orthophosphate + Diphosphate + S-Adenosyl-L-methionine <=> ATP + L-Methionine + H2O (R00177, EC 2.5.1.6). Catalysed by S-adenosylmethionine synthetase: DV701_02020.
2) S-Adenosyl-L-methionine => S-Adenosyl-L-homocysteine. S-Adenosyl-L-methionine + DNA cytosine <=> S-Adenosyl-L-homocysteine + 5-Methylcytosine in DNA (R04858, EC 2.1.1.37). Catalysed by DNA (cytosine-5)-methyltransferase 1: DV701_04620, DV701_04625, dcm (DV701_12285).
3) S-Adenosyl-L-homocysteine => L-Homocysteine. S-Adenosyl-L-homocysteine + H2O <=> Adenosine + L-Homocysteine (R00192, EC 3.13.2.1). Catalysed by adenosylhomocysteinase: DV701_06535.
4) L-Serine + L-Homocysteine => L-Cystathionine. L-Serine + L-Homocysteine <=> L-Cystathionine + H2O (R01290, EC 4.2.1.22). Catalysed by cystathionine beta-synthase: DV701_08785.

[Reaction sequence 3]
1) L-Serine <=> O-Acetyl-L-serine. L-Serine + Acetyl-CoA <=> O-Acetyl-L-serine + CoA (R00586, EC 2.3.1.30). Catalysed by serine O-acetyltransferase: cysE (DV701_09365).
2) O-Acetyl-L-serine + Hydrogen sulfide => L-Cysteine. O-Acetyl-L-serine + Hydrogen sulfide <=> L-Cysteine + Acetate (R00897, EC 2.5.1.47). Catalysed by cysteine synthase: cysK (DV701_09370).

[Further reactions]
5'-Methylthioadenosine => 5-Methylthio-D-ribose. 5'-Methylthioadenosine + H2O <=> Adenine + 5-Methylthio-D-ribose (R01401, EC 3.2.2.9). Catalysed by adenosylhomocysteine nucleosidase: DV701_12615.
5'-Methylthioadenosine => S-Methyl-5-thio-D-ribose 1-phosphate. 5'-Methylthioadenosine + Orthophosphate <=> Adenine + S-Methyl-5-thio-D-ribose 1-phosphate (R01402, EC 2.4.2.28). Catalysed by purine-nucleoside/S-methyl-5'-thioadenosine phosphorylase / adenosine deaminase: pgeF (DV701_05490).
S-Adenosyl-L-homocysteine => S-Ribosyl-L-homocysteine. S-Adenosyl-L-homocysteine + H2O <=> S-Ribosyl-L-homocysteine + Adenine (R00194, EC 3.2.2.9). Catalysed by adenosylhomocysteine nucleosidase: DV701_12615.
L-Methionine => Methanethiol. L-Methionine + H2O <=> Methanethiol + Ammonia + 2-Oxobutanoate (R00654, EC 4.4.1.11). Catalysed by methionine-gamma-lyase: DV701_14405.
Methanethiol => L-Methionine. O-Acetyl-L-homoserine + Methanethiol <=> L-Methionine + Acetate (R00651, EC 2.5.1.49). Catalysed by O-acetylhomoserine (thiol)-lyase: DV701_09010.
L-Homoserine => O-Acetyl-L-homoserine. Acetyl-CoA + L-Homoserine <=> CoA + O-Acetyl-L-homoserine (R01776, EC 2.3.1.31). Catalysed by homoserine O-acetyltransferase/O-succinyltransferase: DV701_09015.
O-Acetyl-L-homoserine => L-Homocysteine. O-Acetyl-L-homoserine + Hydrogen sulfide <=> L-Homocysteine + Acetate (R01287, EC 2.5.1.49). Catalysed by O-acetylhomoserine (thiol)-lyase: DV701_09010.
O-Acetyl-L-homoserine => L-Homocysteine. O-Acetyl-L-homoserine + Thiosulfate + Thioredoxin + H+ <=> L-Homocysteine + Sulfite + Thioredoxin disulfide + Acetate (R02026). Catalysed by cystathionine gamma-synthase: DV701_08790, DV701_10470; O-acetylhomoserine (thiol)-lyase: DV701_09010.
O-Acetyl-L-homoserine => L-Cystathionine. O-Acetyl-L-homoserine + L-Cysteine <=> L-Cystathionine + Acetate (R03217, EC 2.5.1.48). Catalysed by cystathionine gamma-synthase: DV701_08790, DV701_10470.
O-Succinyl-L-homoserine => 2-Oxobutanoate. O-Succinyl-L-homoserine + H2O <=> 2-Oxobutanoate + Succinate + Ammonia (R00999, EC 2.5.1.48). Catalysed by cystathionine gamma-synthase: DV701_08790, DV701_10470.
2-Oxobutanoate <=> (S)-2-Aminobutanoate. (S)-2-Aminobutanoate + 2-Oxoglutarate <=> 2-Oxobutanoate + L-Glutamate (R10991, EC 2.6.1.42). Catalysed by branched-chain amino acid aminotransferase: DV701_03445, DV701_07950.
O-Succinyl-L-homoserine => L-Homocysteine. O-Succinyl-L-homoserine + Hydrogen sulfide <=> L-Homocysteine + Succinate (R01288, EC 2.5.1.48). Catalysed by cystathionine gamma-synthase: DV701_08790, DV701_10470.
L-Cysteine <=> Pyruvate. L-Cysteine + H2O <=> Hydrogen sulfide + Pyruvate + Ammonia (R00782, EC 4.4.1.13, 4.4.1.28). Catalysed by cysteine-S-conjugate beta-lyase: DV701_10950; L-cysteine desulfidase: DV701_11945.
3-Sulfino-L-alanine => 3-Sulfinylpyruvate. 3-Sulfino-L-alanine + 2-Oxoglutarate <=> 3-Sulfinylpyruvate + L-Glutamate (R02619, EC 2.6.1.1). Catalysed by aspartate aminotransferase: DV701_09325, DV701_11875, DV701_16790.
Mercaptopyruvate => Pyruvate. Mercaptopyruvate + Thioredoxin <=> Hydrogen sulfide + Pyruvate + Thioredoxin disulfide (R03105, EC 2.8.1.2). Catalysed by thiosulfate/3-mercaptopyruvate sulfurtransferase: DV701_01325, DV701_03160.
L-Cysteine <=> Mercaptopyruvate. L-Cysteine + 2-Oxoglutarate <=> Mercaptopyruvate + Glutamate (R00896, EC 2.6.1.1). Catalysed by aspartate aminotransferase: DV701_09325, DV701_11875, DV701_16790.
L-Cysteate <=> 3-Sulfopyruvate. L-Cysteate + 2-Oxoglutarate <=> 3-Sulfopyruvate + L-Glutamate (R02433, EC 2.6.1.1). Catalysed by aspartate aminotransferase: DV701_09325, DV701_11875, DV701_16790.
D-Cysteine => Pyruvate. D-Cysteine + H2O <=> Hydrogen sulfide + Ammonia + Pyruvate (R01874, EC 4.4.1.15). Catalysed by D-cysteine desulfhydrase: DV701_13160.
L-Cystine => Thiocysteine. L-Cystine + H2O <=> Pyruvate + Ammonia + Thiocysteine (R02408, EC 4.4.1.13). Catalysed by cysteine-S-conjugate beta-lyase: DV701_10950.
O-Phospho-L-serine <=> 3-Phosphonooxypyruvate. O-Phospho-L-serine + 2-Oxoglutarate <=> 3-Phosphonooxypyruvate + L-Glutamate (R04173, EC 2.6.1.52). Catalysed by phosphoserine aminotransferase: DV701_01045.
3-Phosphonooxypyruvate <=> 3-Phospho-D-glycerate. 3-Phospho-D-glycerate + NAD+ <=> 3-Phosphonooxypyruvate + NADH + H+ (R01513, EC 1.1.1.95). Catalysed by D-3-phosphoglycerate dehydrogenase / 2-oxoglutarate reductase: DV701_01040.
O-Phospho-L-serine => L-Cysteine. O-Phospho-L-serine + Hydrogen sulfide <=> L-Cysteine + Orthophosphate (R07274, EC 2.5.1.47). Catalysed by cysteine synthase: cysK.
O-Acetyl-L-serine => S-Sulfo-L-cysteine. O-Acetyl-L-serine + Thiosulfate <=> S-Sulfo-L-cysteine + Acetate (R03132, EC 2.5.1.144). Catalysed by S-sulfo-L-cysteine synthase (O-acetyl-L-serine-dependent): DV701_01495.
(2R)-3-Sulfolactate <=> 3-Sulfopyruvate. (2R)-3-Sulfolactate + NAD+ <=> 3-Sulfopyruvate + NADH + H+ (R07136, EC 1.1.1.37). Catalysed by malate dehydrogenase: DV701_17735.

This pathway is Cysteine and methionine metabolism - Ornithinimicrobium avium.
KEGG pathway orn00270
Class: Metabolism > Amino acid metabolism

[Modules complete in this genome]
Cysteine biosynthesis, serine => cysteine (M00021)
Methionine degradation (M00035)
Methionine biosynthesis, aspartate => homoserine => methionine (M00017)
